Peptidoglycan biosynthesis in Chroococcidiopsis thermalis PCC 7203

Class: Cell wall biogenesis. Proteins placed by automatic annotation (unreviewed entries).

Member: D-alanine--D-alanine ligase (EC 6.3.2.4). Genes: ddl (Chro_3546, K9U2Y4)
  2 D-alanine + ATP = D-alanyl-D-alanine + ADP + phosphate + H(+) [RHEA:11224]
Member: UDP-N-acetylmuramate dehydrogenase (EC 1.3.1.98). Genes: murB (Chro_1548, K9TW52)
  UDP-N-acetyl-alpha-D-muramate + NADP(+) = UDP-N-acetyl-3-O-(1-carboxyvinyl)-alpha-D-glucosamine + NADPH + H(+) [RHEA:12248]
Member: glutamate racemase (EC 5.1.1.3). Genes: murI (Chro_0649, K9TUF7)
  L-glutamate = D-glutamate [RHEA:12813]
Member: UDP-N-acetylmuramoyl-L-alanine--D-glutamate ligase (EC 6.3.2.9). Genes: murD (Chro_4920, K9U7W2)
  UDP-N-acetyl-alpha-D-muramoyl-L-alanine + D-glutamate + ATP = UDP-N-acetyl-alpha-D-muramoyl-L-alanyl-D-glutamate + ADP + phosphate + H(+) [RHEA:16429]
Member: UDP-N-acetylglucosamine 1-carboxyvinyltransferase (EC 2.5.1.7). Genes: murA (Chro_4934, K9U6V9)
  phosphoenolpyruvate + UDP-N-acetyl-alpha-D-glucosamine = UDP-N-acetyl-3-O-(1-carboxyvinyl)-alpha-D-glucosamine + phosphate [RHEA:18681]
Member: UDP-N-acetylmuramate--L-alanine ligase (EC 6.3.2.8). Genes: murC (Chro_1549, K9TXF1)
  UDP-N-acetyl-alpha-D-muramate + L-alanine + ATP = UDP-N-acetyl-alpha-D-muramoyl-L-alanine + ADP + phosphate + H(+) [RHEA:23372]
Member: UDP-N-acetylmuramoyl-L-alanyl-D-glutamate--2,6-diaminopimelate ligase (EC 6.3.2.13). Genes: murE (Chro_1866, K9TX30)
  UDP-N-acetyl-alpha-D-muramoyl-L-alanyl-D-glutamate + meso-2,6-diaminopimelate + ATP = UDP-N-acetyl-alpha-D-muramoyl-L-alanyl-gamma-D-glutamyl-meso-2,6-diaminopimelate + ADP + phosphate + H(+) [RHEA:23676]
Member: peptidoglycan glycosyltransferase (EC 2.4.99.28). Genes: rodA (Chro_4928, K9U5E9)
  [GlcNAc-(1->4)-Mur2Ac(oyl-L-Ala-gamma-D-Glu-L-Lys-D-Ala-D-Ala)](n)-di-trans,octa-cis-undecaprenyl diphosphate + beta-D-GlcNAc-(1->4)-Mur2Ac(oyl-L-Ala-gamma-D-Glu-L-Lys-D-Ala-D-Ala)-di-trans,octa-cis-undecaprenyl diphosphate = [GlcNAc-(1->4)-Mur2Ac(oyl-L-Ala-gamma-D-Glu-L-Lys-D-Ala-D-Ala)](n+1)-di-trans,octa-cis-undecaprenyl diphosphate + di-trans,octa-cis-undecaprenyl diphosphate + H(+) [RHEA:23708]
Member: UDP-N-acetylmuramoyl-tripeptide--D-alanyl-D-alanine ligase (EC 6.3.2.10). Genes: murF (Chro_2645, K9TZV5)
  D-alanyl-D-alanine + UDP-N-acetyl-alpha-D-muramoyl-L-alanyl-gamma-D-glutamyl-meso-2,6-diaminopimelate + ATP = UDP-N-acetyl-alpha-D-muramoyl-L-alanyl-gamma-D-glutamyl-meso-2,6-diaminopimeloyl-D-alanyl-D-alanine + ADP + phosphate + H(+) [RHEA:28374]
Member: phospho-N-acetylmuramoyl-pentapeptide-transferase (EC 2.7.8.13). Genes: mraY (Chro_4156, K9U405)
  UDP-N-acetyl-alpha-D-muramoyl-L-alanyl-gamma-D-glutamyl-meso-2,6-diaminopimeloyl-D-alanyl-D-alanine + di-trans,octa-cis-undecaprenyl phosphate = di-trans,octa-cis-undecaprenyl diphospho-N-acetyl-alpha-D-muramoyl-L-alanyl-D-glutamyl-meso-2,6-diaminopimeloyl-D-alanyl-D-alanine + UMP [RHEA:28386]
Member: undecaprenyldiphospho-muramoylpentapeptide beta-N-acetylglucosaminyltransferase (EC 2.4.1.227). Genes: murG (Chro_2769, K9U0T7)
  di-trans,octa-cis-undecaprenyl diphospho-N-acetyl-alpha-D-muramoyl-L-alanyl-D-glutamyl-meso-2,6-diaminopimeloyl-D-alanyl-D-alanine + UDP-N-acetyl-alpha-D-glucosamine = di-trans,octa-cis-undecaprenyl diphospho-[N-acetyl-alpha-D-glucosaminyl-(1->4)]-N-acetyl-alpha-D-muramoyl-L-alanyl-D-glutamyl-meso-2,6-diaminopimeloyl-D-alanyl-D-alanine + UDP + H(+) [RHEA:31227]
Member: lipid II isoglutaminyl synthase (glutamine-hydrolyzing) (EC 6.3.5.13); glutaminase (EC 3.5.1.2). Genes: gatD (Chro_5102, K9U6M1)
  beta-D-GlcNAc-(1->4)-Mur2Ac(oyl-L-Ala-gamma-D-Glu-L-Lys-D-Ala-D-Ala)-di-trans,octa-cis-undecaprenyl diphosphate + L-glutamine + ATP + H2O = beta-D-GlcNAc-(1->4)-Mur2Ac(oyl-L-Ala-D-isoglutaminyl-L-Lys-D-Ala-D-Ala)-di-trans,octa-cis-undecaprenyl diphosphate + L-glutamate + ADP + phosphate + H(+) [RHEA:57928]
  L-glutamine + H2O = L-glutamate + NH4(+) [RHEA:15889]
Member: lipid II isoglutaminyl synthase (glutamine-hydrolyzing) (EC 6.3.5.13). Genes: murT (Chro_5104, K9U5U9)
  beta-D-GlcNAc-(1->4)-Mur2Ac(oyl-L-Ala-gamma-D-Glu-L-Lys-D-Ala-D-Ala)-di-trans,octa-cis-undecaprenyl diphosphate + L-glutamine + ATP + H2O = beta-D-GlcNAc-(1->4)-Mur2Ac(oyl-L-Ala-D-isoglutaminyl-L-Lys-D-Ala-D-Ala)-di-trans,octa-cis-undecaprenyl diphosphate + L-glutamate + ADP + phosphate + H(+) [RHEA:57928]
  beta-D-GlcNAc-(1->4)-Mur2Ac(oyl-L-Ala-gamma-D-O-P-Glu-L-Lys-D-Ala-D-Ala)-di-trans,octa-cis-undecaprenyl diphosphate + NH4(+) = beta-D-GlcNAc-(1->4)-Mur2Ac(oyl-L-Ala-D-isoglutaminyl-L-Lys-D-Ala-D-Ala)-di-trans,octa-cis-undecaprenyl diphosphate + phosphate + H(+) [RHEA:57932]
  beta-D-GlcNAc-(1->4)-Mur2Ac(oyl-L-Ala-gamma-D-Glu-L-Lys-D-Ala-D-Ala)-di-trans,octa-cis-undecaprenyl diphosphate + ATP = beta-D-GlcNAc-(1->4)-Mur2Ac(oyl-L-Ala-gamma-D-O-P-Glu-L-Lys-D-Ala-D-Ala)-di-trans,octa-cis-undecaprenyl diphosphate + ADP [RHEA:59488]
Other members. Genes: murJ (Chro_5182, K9U616)
